Organism: Sediminibacillus halophilus. Proteins placed by automatic annotation (unreviewed entries).

Member: aldose 1-epimerase (EC 5.1.3.3). Genes: SAMN05216244_2634 (A0A1G9TL68)
  alpha-D-glucose = beta-D-glucose [RHEA:10264]

Pathway: hexose metabolism (carbohydrate metabolism) in Sediminibacillus halophilus.
